A KEGG organism pathway
Organism: Fusarium musae (Eukaryotes > Fungi > Ascomycetes > Sordariomycetes)
Projected from a reference pathway through KEGG orthologs, so not all of it need apply to this organism.

[Reaction sequence 1]
(1) Acetyl-CoA + Oxaloacetate <=> Citrate. Citrate + CoA <=> Acetyl-CoA + H2O + Oxaloacetate (R00351, EC 2.3.3.1, 2.3.3.5). Catalysed by citrate synthase: CIT1 (J7337_000460), J7337_011212; 2-methylcitrate synthase: J7337_001757.
(2) Citrate <=> cis-Aconitate. Citrate <=> cis-Aconitate + H2O (R01325, EC 4.2.1.3). Catalysed by aconitate hydratase: J7337_007155, J7337_007614.
(3) cis-Aconitate <=> Isocitrate. Isocitrate <=> cis-Aconitate + H2O (R01900, EC 4.2.1.3). Catalysed by aconitate hydratase: J7337_007155, J7337_007614.
(4) Isocitrate => Glyoxylate. Isocitrate <=> Succinate + Glyoxylate (R00479, EC 4.1.3.1). Catalysed by isocitrate/methylisocitrate lyase: J7337_001756, ICL1 (J7337_005535).
(5) Acetyl-CoA + Glyoxylate <=> (S)-Malate. (S)-Malate + CoA <=> Acetyl-CoA + H2O + Glyoxylate (R00472, EC 2.3.3.9). Catalysed by malate synthase: ACU9 (J7337_008315).
(6) (S)-Malate <=> Oxaloacetate. (S)-Malate + NAD+ <=> Oxaloacetate + NADH + H+ (R00342, EC 1.1.1.37). Catalysed by malate dehydrogenase: J7337_005217, MDH1 (J7337_005323).

[Reaction sequence 2 (genes listed for only part of it)]
(1) D-Ribulose 1,5-bisphosphate => 2-Phosphoglycolate + 3-Phospho-D-glycerate. Reaction R03140. No gene is listed for this step.
(2) 2-Phosphoglycolate => Glycolate. 2-Phosphoglycolate + H2O <=> Glycolate + Orthophosphate (R01334, EC 3.1.3.18). Catalysed by phosphoglycolate phosphatase: J7337_013601.
(3) Glycolate + Oxygen <=> Glyoxylate + Hydrogen peroxide (R00475, EC 1.1.3.15). Catalysed by (S)-2-hydroxy-acid oxidase: FUB9 (J7337_003439), J7337_008036.
(4) Hydrogen peroxide => Oxygen. 2 Hydrogen peroxide <=> Oxygen + 2 H2O (R00009, EC 1.11.1.6). Catalysed by catalase: CAT1 (J7337_002190), J7337_002248, J7337_003369, J7337_004790, J7337_006271, J7337_007340.
(5) From the product of step 3: Glyoxylate + L-Glutamate => 2-Oxoglutarate + Glycine. Glycine + 2-Oxoglutarate <=> Glyoxylate + L-Glutamate (R00372, EC 2.6.1.44). Catalysed by alanine-glyoxylate transaminase / serine-glyoxylate transaminase / serine-pyruvate transaminase: J7337_009973.
Alternative to step 5: Glyoxylate => Glycine. L-Alanine + Glyoxylate <=> Pyruvate + Glycine (R00369, EC 2.6.1.44). Catalysed by alanine-glyoxylate transaminase / serine-glyoxylate transaminase / serine-pyruvate transaminase: J7337_009973.
(6) Glycine => L-Serine. 5,10-Methylenetetrahydrofolate + Glycine + H2O <=> Tetrahydrofolate + L-Serine (R00945, EC 2.1.2.1). Catalysed by glycine hydroxymethyltransferase: CBS2_1 (J7337_005509), J7337_006996, CBS2_2 (J7337_008682).
(7) L-Serine + Glyoxylate <=> Hydroxypyruvate + Glycine (R00588, EC 2.6.1.45). Catalysed by alanine-glyoxylate transaminase / serine-glyoxylate transaminase / serine-pyruvate transaminase: J7337_009973.
(8) Hydroxypyruvate => D-Glycerate. D-Glycerate + NAD+ <=> Hydroxypyruvate + NADH + H+ (R01388, EC 1.1.1.26). Catalysed by glyoxylate reductase: J7337_009531.
(9) D-Glycerate => 3-Phospho-D-glycerate. ATP + D-Glycerate <=> ADP + 3-Phospho-D-glycerate (R01514, EC 2.7.1.31). Catalysed by D-glycerate 3-kinase: J7337_003762, J7337_004196.
(10) From the product of step 7: Glycine => Ammonia. Glycine + Tetrahydrofolate + NAD+ <=> 5,10-Methylenetetrahydrofolate + Ammonia + CO2 + NADH + H+ (R01221, EC 1.4.1.27). Catalysed by glycine cleavage system P protein (glycine dehydrogenase): J7337_008680; dihydrolipoyl dehydrogenase: LPD1 (J7337_007114); glycine cleavage system T protein (aminomethyltransferase): J7337_000744; glycine cleavage system H protein: J7337_008681, J7337_009285.

[Further reactions]
Acetyl-CoA => Acetoacetyl-CoA. 2 Acetyl-CoA <=> CoA + Acetoacetyl-CoA (R00238, EC 2.3.1.9). Catalysed by acetyl-CoA C-acetyltransferase: ERG10 (J7337_003800), J7337_004702.
Oxalate => Formate. Oxalate <=> Formate + CO2 (R00522, EC 4.1.1.2). Catalysed by oxalate decarboxylase: J7337_004859.
Formate <=> CO2. Formate + NAD+ <=> H+ + CO2 + NADH (R00519, EC 1.17.1.9). Catalysed by formate dehydrogenase: J7337_006796.
Oxalate => Oxalyl-CoA. ATP + Oxalate + CoA <=> AMP + Diphosphate + Oxalyl-CoA (R01558, EC 6.2.1.8). Catalysed by oxalate---CoA ligase: J7337_005997.
Glycolate <=> Glyoxylate. Glycolate + NAD+ <=> Glyoxylate + NADH + H+ (R00717, EC 1.1.1.26). Catalysed by glyoxylate reductase: J7337_009531.
L-Glutamate => L-Glutamine. ATP + L-Glutamate + Ammonia <=> ADP + Orthophosphate + L-Glutamine (R00253, EC 6.3.1.2). Catalysed by glutamine synthetase: J7337_001754, GLN1 (J7337_005858).
D-Glycerate => 2-Phospho-D-glycerate. D-Glycerate + ATP <=> 2-Phospho-D-glycerate + ADP (R08572, EC 2.7.1.165). Catalysed by glycerate 2-kinase: J7337_003459.
Acetate => Acetyl-CoA. ATP + Acetate + CoA <=> AMP + Diphosphate + Acetyl-CoA (R00235, EC 6.2.1.1). Catalysed by acetyl-CoA synthetase: ACU5 (J7337_000067), J7337_001211.
4-Hydroxy-2-oxoglutarate <=> Pyruvate + Glyoxylate (R00470, EC 4.1.3.16). Catalysed by 4-hydroxy-2-oxoglutarate aldolase: J7337_004076, J7337_004761, J7337_010473, J7337_012520, J7337_013310.
N-Formylderivatives => Formate. Formamide + H2O <=> Formate + Ammonia (R00524, EC 3.5.1.49). Catalysed by formamidase: J7337_009222.
N-Formylderivatives => Formate. 10-Formyltetrahydrofolate + H2O <=> Formate + Tetrahydrofolate (R00944, EC 3.5.1.10). Catalysed by formyltetrahydrofolate deformylase: J7337_009295.

The pathway described above: Glyoxylate and dicarboxylate metabolism - Fusarium musae
KEGG pathway fmu00630
Class: Metabolism > Carbohydrate metabolism

[Modules complete in this genome]
Glyoxylate cycle (M00012)
Glycine cleavage system (M00621)
